Protoporphyrin-IX biosynthesis in Nostocoides jenkinsii Ben 74

Class: Porphyrin-containing compound metabolism. Proteins placed by automatic annotation (unreviewed entries).

Sub-pathway: 5-aminolevulinate from L-glutamyl-tRNA(Glu)
Step 1 of 2: glutamyl-tRNA reductase (EC 1.2.1.70). Genes: hemA (BN13_660020, A0A077ME76)
  (S)-4-amino-5-oxopentanoate + tRNA(Glu) + NADP(+) = L-glutamyl-tRNA(Glu) + NADPH + H(+) [RHEA:12344]

Sub-pathway: coproporphyrinogen-III from 5-aminolevulinate
Step 1 of 4: porphobilinogen synthase (EC 4.2.1.24). Genes: hemB (BN13_660023, A0A077MFZ0)
  2 5-aminolevulinate = porphobilinogen + 2 H2O + H(+) [RHEA:24064]
Step 4 of 4: uroporphyrinogen decarboxylase (EC 4.1.1.37). Genes: hemE (BN13_130021, A0A077M5R5)
  uroporphyrinogen III + 4 H(+) = coproporphyrinogen III + 4 CO2 [RHEA:19865]
